AGORA2 Dorea formicigenerans ERR2221275: Phenylalanine metabolism
Organism: Dorea formicigenerans ERR2221275
11 reactions and 12 genes.

reaction | equation | compartment | EC | gene rule | PMID
DDPA: 3-deoxy-D-arabino-heptulosonate 7-phosphate synthetase | D-Erythrose 4-phosphate + H2O + Phosphoenolpyruvate → 2-Dehydro-3-deoxy-D-arabino-heptonate 7-phosphate + phosphate | cytosol | 4.1.2.15 | ERR2221275.contigs.RAST.CDS.2063 and ERR2221275.contigs.RAST.CDS.2494 and unknown gene | -
DHQS: 3-dehydroquinate synthase | 2-Dehydro-3-deoxy-D-arabino-heptonate 7-phosphate → 3-Dehydroquinate + phosphate | cytosol | 4.2.3.4 | ERR2221275.contigs.RAST.CDS.2493 | -
DHQTi: 3-dehydroquinate dehydratase, irreversible | 3-Dehydroquinate → 3-Dehydroshikimate + H2O | cytosol | 4.2.1.10 | ERR2221275.contigs.RAST.CDS.2218 | -
SHK3Dr: shikimate dehydrogenase | 3-Dehydroshikimate + H+ + NADPH ⇌ NADP+ + Shikimate | cytosol | 1.1.1.25 | ERR2221275.contigs.RAST.CDS.1104 | -
SHKK: shikimate kinase | ATP + Shikimate → ADP + H+ + Shikimate 5-phosphate | cytosol | 2.7.1.71 | ERR2221275.contigs.RAST.CDS.943 or ERR2221275.contigs.RAST.CDS.2516 | -
PSCVT: 3-phosphoshikimate 1-carboxyvinyltransferase | Phosphoenolpyruvate + Shikimate 5-phosphate ⇌ 5-O-(1-Carboxyvinyl)-3-phosphoshikimate + phosphate | cytosol | 2.5.1.19 | ERR2221275.contigs.RAST.CDS.715 | -
CHORS: chorismate synthase | 5-O-(1-Carboxyvinyl)-3-phosphoshikimate → chorismate + phosphate | cytosol | 4.2.3.5 | ERR2221275.contigs.RAST.CDS.1704 | -
CHORM: chorismate mutase | chorismate → Prephenate | cytosol | 5.4.99.5 | - | -
LARGNAT: L-arogenate:2-oxoglutarate aminotransferase | L-Arogenate + Oxaloacetate ⇌ L-aspartate + Prephenate | cytosol | 2.6.1.57 | ERR2221275.contigs.RAST.CDS.2060 | -
PPNDH: prephenate dehydratase | H+ + Prephenate → CO2 + H2O + keto-phenylpyruvate | cytosol | 4.2.1.51 | ERR2221275.contigs.RAST.CDS.1681 | -
PHETA1: Phenylalanine Transaminase | 2-Oxoglutarate + L-phenylalanine ⇌ L-glutamate + keto-phenylpyruvate | cytosol | 2.6.1.1, 2.6.1.42, 2.6.1.5, 2.6.1.57, 2.6.1.58, 2.6.1.9 | ERR2221275.contigs.RAST.CDS.2060 or (ERR2221275.contigs.RAST.CDS.2061 and unknown gene) | -